Pyridoxal 5'-phosphate salvage in Mycobacteroides stephanolepidis

Class: Cofactor metabolism. Proteins placed by automatic annotation (unreviewed entries).

Sub-pathway: pyridoxal 5'-phosphate from pyridoxine 5'-phosphate
Step 1 of 1: pyridoxal 5'-phosphate synthase (EC 1.4.3.5). Genes: pdxH (MSTE_00839, A0A1Z4ETB1)
  pyridoxine 5'-phosphate + O2 = pyridoxal 5'-phosphate + H2O2 [RHEA:15149]
  pyridoxamine 5'-phosphate + O2 + H2O = pyridoxal 5'-phosphate + H2O2 + NH4(+) [RHEA:15817]
